Purine and Pyrimidine Biosynthesis in Halomonas saccharevitans CGMCC 1 6493
Subsystem of EMBL GEMs Halomonas saccharevitans CGMCC 1 6493, a genome-scale metabolic model of Halomonas saccharevitans CGMCC 1 6493. It holds 21 reactions and 24 genes.
The model file names no subsystems; reactions are grouped by the subsystem or pathway that their identifiers have in BiGG, VMH, KEGG or MetaCyc, so a group may be only a fragment of its pathway.

- L-Aspartate + GTP + IMP => N6-(1,2-Dicarboxyethyl)-AMP + GDP + 2 H+ + Phosphate in the cytosol. Adenylosuccinate synthase (EC 6.3.4.4), encoded by WP_089847160.1.
- N6-(1,2-Dicarboxyethyl)-AMP <=> AMP + Fumarate in the cytosol. Adenylsuccinate lyase (EC 4.3.2.2), encoded by WP_089847958.1.
- (S)-2-[5-Amino-1-(5-phospho-D-ribosyl)imidazole-4-carboxamido]succinate <=> 5-Amino-1-(5-Phospho-D-ribosyl)imidazole-4-carboxamide + Fumarate in the cytosol. Adenylosuccinate lyase (EC 4.3.2.2), encoded by WP_089847958.1.
- 10-Formyltetrahydrofolate + 5-Amino-1-(5-Phospho-D-ribosyl)imidazole-4-carboxamide <=> 5-Formamido-1-(5-phospho-D-ribosyl)imidazole-4-carboxamide + 5,6,7,8-Tetrahydrofolate in the cytosol. Phosphoribosylaminoimidazolecarboxamide formyltransferase (EC 2.1.2.3), encoded by WP_089849710.1.
- H2O + IMP <=> 5-Formamido-1-(5-phospho-D-ribosyl)imidazole-4-carboxamide in the cytosol. IMP cyclohydrolase (EC 3.5.4.10), encoded by WP_089849710.1.
- 10-Formyltetrahydrofolate + N1-(5-Phospho-D-ribosyl)glycinamide <=> N2-Formyl-N1-(5-phospho-D-ribosyl)glycinamide + H+ + 5,6,7,8-Tetrahydrofolate in the cytosol. Phosphoribosylglycinamide formyltransferase (EC 2.1.2.2), encoded by WP_089850505.1 or WP_089850612.1.
- ATP + N2-Formyl-N1-(5-phospho-D-ribosyl)glycinamide + L-Glutamine + H2O => ADP + 2-(Formamido)-N1-(5-phospho-D-ribosyl)acetamidine + L-Glutamate + H+ + Phosphate in the cytosol. Phosphoribosylformylglycinamidine synthase (EC 6.3.5.3), encoded by WP_089847344.1.
- ATP + 2-(Formamido)-N1-(5-phospho-D-ribosyl)acetamidine => ADP + 5-amino-1-(5-phospho-D-ribosyl)imidazole + 2 H+ + Phosphate in the cytosol. Phosphoribosylaminoimidazole synthase (EC 6.3.3.1), encoded by WP_089850610.1.
- L-Aspartate + Carbamoyl phosphate => N-Carbamoyl-L-aspartate + H+ + Phosphate in the cytosol. Aspartate carbamoyltransferase (EC 2.1.3.2), encoded by WP_089847759.1.
- (S)-Dihydroorotate + H2O <=> N-Carbamoyl-L-aspartate + H+ in the cytosol. Dihydroorotase (EC 3.5.2.3), encoded by WP_089847759.1 or WP_089850139.1.
- ATP + L-Glutamine + H2O + UTP => ADP + CTP + L-Glutamate + 2 H+ + Phosphate in the cytosol. CTP synthase (glutamine) (EC 6.3.4.2), encoded by WP_089848495.1.
- (S)-Dihydroorotate + O2 => Hydrogen peroxide + Orotate in the cytosol. Dihydoorotic acid dehydrogenase  irreversible (EC 1.3.99.11), encoded by WP_089847890.1.
- Orotidine 5'-phosphate + Diphosphate <=> Orotate + 5-Phospho-alpha-D-ribose 1-diphosphate in the cytosol. Orotate phosphoribosyltransferase (EC 2.4.2.10), encoded by WP_089848092.1.
- L-Glutamine + H2O + 5-Phospho-alpha-D-ribose 1-diphosphate => L-Glutamate + Diphosphate + 5-Phospho-beta-D-ribosylamine in the cytosol. Glutamine phosphoribosyldiphosphate amidotransferase (EC 2.4.2.14), encoded by WP_089850442.1.
- ATP + Glycine + 5-Phospho-beta-D-ribosylamine <=> ADP + N1-(5-Phospho-D-ribosyl)glycinamide + H+ + Phosphate in the cytosol. Phosphoribosylglycinamide synthase (EC 6.3.4.13), encoded by WP_089847513.1.
- ATP + Formate + N1-(5-Phospho-D-ribosyl)glycinamide => ADP + N2-Formyl-N1-(5-phospho-D-ribosyl)glycinamide + H+ + Phosphate in the cytosol. GAR transformylase-T (EC 2.1.2.-), encoded by WP_089850499.1.
- H2O + IMP + NAD+ => H+ + NADH + Xanthosine 5'-phosphate in the cytosol. IMP dehydrogenase (EC 1.1.1.205), encoded by WP_089848575.1 or WP_089849633.1 or WP_089851848.1.
- ATP + Ammonium + Xanthosine 5'-phosphate => AMP + GMP + 2 H+ + Diphosphate in the cytosol. GMP synthase (EC 6.3.5.2), encoded by WP_089846945.1 or WP_089850661.1.
- ATP + L-Glutamine + H2O + Xanthosine 5'-phosphate => AMP + L-Glutamate + GMP + 2 H+ + Diphosphate in the cytosol. GMP synthase (EC 6.3.5.2), encoded by WP_089846945.1 or WP_089848577.1 or WP_089850661.1 or WP_089852245.1.
- H+ + Orotidine 5'-phosphate => CO2 + UMP in the cytosol. Orotidine-5'-phosphate decarboxylase (EC 4.1.1.23), encoded by WP_089849139.1.
- 5-amino-1-(5-phospho-D-ribosyl)imidazole-4-carboxylate + L-Aspartate + ATP => (S)-2-[5-Amino-1-(5-phospho-D-ribosyl)imidazole-4-carboxamido]succinate + ADP + H+ + Phosphate in the cytosol. Phosphoribosylaminoimidazolesuccinocarboxamide synthase (EC 6.3.2.6), encoded by WP_089847375.1.

Genes: WP_089847958.1, WP_089847160.1, WP_089849710.1, WP_089847759.1, WP_089848495.1, WP_089847890.1, WP_089850139.1, WP_089850505.1, WP_089850612.1, WP_089850499.1, WP_089850442.1, WP_089846945.1, WP_089850661.1, WP_089848577.1, WP_089852245.1, WP_089848575.1, WP_089849633.1, WP_089851848.1, WP_089849139.1, WP_089848092.1, WP_089847513.1, WP_089850610.1, WP_089847375.1, WP_089847344.1